Organism: Glycine soja
Source: PlantRegMap
Method: promoter scan with the factor's binding motif, no further support

Genes with the motif in their promoter (1096):
glysoja_043670, glysoja_023606, glysoja_042456, glysoja_028566, glysoja_023293, glysoja_021725, glysoja_048959, glysoja_037563, glysoja_047340, glysoja_010854, glysoja_043637, glysoja_032098, glysoja_031380, glysoja_048478, glysoja_011852, glysoja_035766, glysoja_043568, glysoja_027677, glysoja_008009, glysoja_005087, glysoja_038011, glysoja_028333, glysoja_005931, glysoja_037588, glysoja_000061,
glysoja_004950, glysoja_033850, glysoja_021036, glysoja_004193, glysoja_019006, glysoja_040272, glysoja_032065, glysoja_032751, glysoja_047951, glysoja_035599, glysoja_023813, glysoja_044507, glysoja_046843, glysoja_043614, glysoja_014370, glysoja_031098, glysoja_047617, glysoja_030141, glysoja_013956, glysoja_048341, glysoja_010705, glysoja_000946, glysoja_040054, glysoja_006209, glysoja_047358,
glysoja_012024, glysoja_034636, glysoja_014733, glysoja_027251, glysoja_017048, glysoja_031607, glysoja_003542, glysoja_027385, glysoja_018235, glysoja_048617, glysoja_016556, glysoja_006654, glysoja_022262, glysoja_044882, glysoja_041460, glysoja_038246, glysoja_029996, glysoja_049398, glysoja_045881, glysoja_046426, glysoja_043503, glysoja_012368, glysoja_000357, glysoja_016789, glysoja_044788,
glysoja_034518, glysoja_018604, glysoja_001940, glysoja_014375, glysoja_045474, glysoja_008307, glysoja_040143, glysoja_007264, glysoja_020438, glysoja_012622, glysoja_028660, glysoja_045258, glysoja_027604, glysoja_028311, glysoja_026092, glysoja_034371, glysoja_012462, glysoja_005571, glysoja_016764, glysoja_042878, glysoja_040585, glysoja_017490, glysoja_006143, glysoja_039256, glysoja_009730,
glysoja_042231, glysoja_042012, glysoja_005132, glysoja_040318, glysoja_045764, glysoja_000005, glysoja_005857, glysoja_041918, glysoja_040660, glysoja_030533, glysoja_036678, glysoja_022181, glysoja_005810, glysoja_001671, glysoja_011741, glysoja_016720, glysoja_035627, glysoja_020597, glysoja_041987, glysoja_035919, glysoja_012357, glysoja_006868, glysoja_045197, glysoja_001622, glysoja_007557,
glysoja_015949, glysoja_040159, glysoja_040192, glysoja_025909, glysoja_028969, glysoja_002523, glysoja_033206, glysoja_041401, glysoja_046975, glysoja_013677, glysoja_012717, glysoja_007859, glysoja_000410, glysoja_030266, glysoja_043911, glysoja_023261, glysoja_016576, glysoja_002177, glysoja_006535, glysoja_046367, glysoja_042392, glysoja_015479, glysoja_046940, glysoja_036068, glysoja_030958,
glysoja_030304, glysoja_039206, glysoja_020992, glysoja_028759, glysoja_043019, glysoja_045953, glysoja_017418, glysoja_043200, glysoja_034363, glysoja_042991, glysoja_048356, glysoja_035961, glysoja_042463, glysoja_006907, glysoja_049815, glysoja_033982, glysoja_049928, glysoja_004355, glysoja_002203, glysoja_009149, glysoja_006077, glysoja_038687, glysoja_042360, glysoja_048108, glysoja_023034,
glysoja_000626, glysoja_040950, glysoja_026057, glysoja_046162, glysoja_017572, glysoja_012270, glysoja_044360, glysoja_022422, glysoja_040089, glysoja_026600, glysoja_010852, glysoja_011947, glysoja_021721, glysoja_049931, glysoja_046104, glysoja_028887, glysoja_012757, glysoja_028312, glysoja_003909, glysoja_002935, glysoja_035204, glysoja_008535, glysoja_015668, glysoja_025999, glysoja_009907,
glysoja_017788, glysoja_044328, glysoja_039791, glysoja_010544, glysoja_005303, glysoja_003238, glysoja_001847, glysoja_048585, glysoja_047276, glysoja_041135, glysoja_039531, glysoja_022428, glysoja_022621, glysoja_008413, glysoja_017729, glysoja_039598, glysoja_025531, glysoja_027821, glysoja_033181, glysoja_047463, glysoja_010460, glysoja_042888, glysoja_010438, glysoja_023357, glysoja_038749,
glysoja_005224, glysoja_014000, glysoja_036641, glysoja_048582, glysoja_048425, glysoja_002754, glysoja_013586, glysoja_010021, glysoja_047730, glysoja_015647, glysoja_002708, glysoja_033666, glysoja_031294, glysoja_040093, glysoja_010513, glysoja_016518, glysoja_017718, glysoja_011782, glysoja_002488, glysoja_025176, glysoja_011641, glysoja_021596, glysoja_043841, glysoja_017562, glysoja_023281,
glysoja_004738, glysoja_046243, glysoja_037447, glysoja_017400, glysoja_014363, glysoja_030206, glysoja_008345, glysoja_026863, glysoja_037081, glysoja_026267, glysoja_003111, glysoja_008271, glysoja_044455, glysoja_019288, glysoja_042451, glysoja_031519, glysoja_027570, glysoja_033851, glysoja_049330, glysoja_024184, glysoja_008747, glysoja_030117, glysoja_040434, glysoja_045966, glysoja_008976,
glysoja_001259, glysoja_049270, glysoja_004378, glysoja_047931, glysoja_019343, glysoja_015679, glysoja_040810, glysoja_001922, glysoja_013160, glysoja_027750, glysoja_037754, glysoja_046995, glysoja_045392, glysoja_003593, glysoja_010067, glysoja_032580, glysoja_013256, glysoja_010614, glysoja_004260, glysoja_033068, glysoja_012494, glysoja_046395, glysoja_007219, glysoja_015712, glysoja_042452,
glysoja_028562, glysoja_026675, glysoja_009932, glysoja_030302, glysoja_021923, glysoja_042781, glysoja_015066, glysoja_015782, glysoja_016434, glysoja_005473, glysoja_026703, glysoja_016661, glysoja_002147, glysoja_025704, glysoja_010840, glysoja_027182, glysoja_011889, glysoja_008982, glysoja_023239, glysoja_018442, glysoja_020026, glysoja_036160, glysoja_032639, glysoja_004486, glysoja_039631,
glysoja_048241, glysoja_004289, glysoja_035610, glysoja_044353, glysoja_016049, glysoja_020476, glysoja_013814, glysoja_041106, glysoja_042881, glysoja_021935, glysoja_042630, glysoja_009072, glysoja_048215, glysoja_010013, glysoja_049791, glysoja_007581, glysoja_003974, glysoja_011787, glysoja_036133, glysoja_013460, glysoja_020889, glysoja_044128, glysoja_013525, glysoja_007957, glysoja_032025,
glysoja_011633, glysoja_025589, glysoja_011170, glysoja_028830, glysoja_017135, glysoja_042607, glysoja_035611, glysoja_031020, glysoja_033358, glysoja_010246, glysoja_019943, glysoja_008338, glysoja_012600, glysoja_045691, glysoja_039320, glysoja_037307, glysoja_020782, glysoja_009372, glysoja_049417, glysoja_021068, glysoja_029234, glysoja_030741, glysoja_022070, glysoja_015360, glysoja_003158,
glysoja_049989, glysoja_039082, glysoja_005866, glysoja_048176, glysoja_013178, glysoja_049600, glysoja_039790, glysoja_015597, glysoja_018389, glysoja_025765, glysoja_039282, glysoja_017716, glysoja_029291, glysoja_030095, glysoja_047494, glysoja_023005, glysoja_045686, glysoja_022731, glysoja_035048, glysoja_047616, glysoja_010440, glysoja_044863, glysoja_024889, glysoja_027372, glysoja_010333,
glysoja_039234, glysoja_026673, glysoja_031230, glysoja_049921, glysoja_010369, glysoja_024854, glysoja_032243, glysoja_000345, glysoja_048681, glysoja_036516, glysoja_023163, glysoja_041403, glysoja_038015, glysoja_007872, glysoja_022173, glysoja_012124, glysoja_025060, glysoja_028316, glysoja_000098, glysoja_017038, glysoja_038893, glysoja_046027, glysoja_025217, glysoja_004698, glysoja_013629,
glysoja_021978, glysoja_028049, glysoja_035226, glysoja_036489, glysoja_002613, glysoja_043135, glysoja_034228, glysoja_046727, glysoja_040180, glysoja_042242, glysoja_005405, glysoja_006222, glysoja_035467, glysoja_035161, glysoja_040800, glysoja_006346, glysoja_040116, glysoja_047724, glysoja_016654, glysoja_009409, glysoja_015536, glysoja_021308, glysoja_000893, glysoja_005953, glysoja_014454,
glysoja_023155, glysoja_041178, glysoja_035231, glysoja_022606, glysoja_043447, glysoja_008600, glysoja_045013, glysoja_035236, glysoja_009936, glysoja_046610, glysoja_013666, glysoja_003660, glysoja_020995, glysoja_020358, glysoja_036479, glysoja_025925, glysoja_009855, glysoja_031297, glysoja_004984, glysoja_036894, glysoja_039401, glysoja_006893, glysoja_043166, glysoja_046581, glysoja_031252,
glysoja_001359, glysoja_030570, glysoja_026173, glysoja_002808, glysoja_014353, glysoja_036846, glysoja_049494, glysoja_029205, glysoja_029347, glysoja_001910, glysoja_006712, glysoja_026612, glysoja_006859, glysoja_024844, glysoja_021841, glysoja_023668, glysoja_047148, glysoja_017965, glysoja_011615, glysoja_023176, glysoja_043334, glysoja_044803, glysoja_027823, glysoja_024863, glysoja_039414,
glysoja_012843, glysoja_015131, glysoja_016016, glysoja_021270, glysoja_046829, glysoja_048402, glysoja_004229, glysoja_039062, glysoja_027262, glysoja_047541, glysoja_035689, glysoja_038616, glysoja_036736, glysoja_041391, glysoja_005656, glysoja_008864, glysoja_014283, glysoja_043217, glysoja_021767, glysoja_017241, glysoja_030874, glysoja_005940, glysoja_030602, glysoja_049945, glysoja_022216,
glysoja_046783, glysoja_013533, glysoja_024386, glysoja_012750, glysoja_040429, glysoja_037894, glysoja_039258, glysoja_004806, glysoja_043207, glysoja_048255, glysoja_012137, glysoja_023694, glysoja_004760, glysoja_025100, glysoja_018503, glysoja_028797, glysoja_018427, glysoja_011701, glysoja_012824, glysoja_026606, glysoja_002192, glysoja_038281, glysoja_022171, glysoja_017340, glysoja_030606,
glysoja_003590, glysoja_040201, glysoja_048987, glysoja_017518, glysoja_028429, glysoja_036657, glysoja_038982, glysoja_008223, glysoja_040904, glysoja_047558, glysoja_014001, glysoja_001867, glysoja_043694, glysoja_021139, glysoja_005346, glysoja_003500, glysoja_040283, glysoja_012756, glysoja_020853, glysoja_024153, glysoja_028942, glysoja_040383, glysoja_013856, glysoja_032822, glysoja_000764,
glysoja_001353, glysoja_047783, glysoja_044677, glysoja_014766, glysoja_028745, glysoja_011128, glysoja_027874, glysoja_029468, glysoja_026650, glysoja_013201, glysoja_023512, glysoja_012249, glysoja_019000, glysoja_041166, glysoja_003878, glysoja_034923, glysoja_030314, glysoja_028403, glysoja_047826, glysoja_021863, glysoja_013443, glysoja_008925, glysoja_008520, glysoja_033767, glysoja_024407,
glysoja_045313, glysoja_033906, glysoja_033569, glysoja_008279, glysoja_018364, glysoja_042271, glysoja_033515, glysoja_023353, glysoja_001497, glysoja_021828, glysoja_040322, glysoja_025842, glysoja_029480, glysoja_021438, glysoja_049563, glysoja_034462, glysoja_029481, glysoja_047336, glysoja_012898, glysoja_008092, glysoja_049531, glysoja_009867, glysoja_011680, glysoja_015813, glysoja_022619,
glysoja_002855, glysoja_040736, glysoja_021833, glysoja_002014, glysoja_008796, glysoja_022364, glysoja_013438, glysoja_004892, glysoja_048391, glysoja_013925, glysoja_024426, glysoja_015043, glysoja_026034, glysoja_040253, glysoja_042970, glysoja_004267, glysoja_045401, glysoja_005395, glysoja_020712, glysoja_012299, glysoja_011734, glysoja_005654, glysoja_005459, glysoja_046075, glysoja_033711,
glysoja_012347, glysoja_035903, glysoja_048598, glysoja_032858, glysoja_025234, glysoja_011427, glysoja_042332, glysoja_017085, glysoja_024717, glysoja_038090, glysoja_014104, glysoja_033975, glysoja_019005, glysoja_033753, glysoja_038058, glysoja_038678, glysoja_013742, glysoja_046722, glysoja_030922, glysoja_011853, glysoja_026561, glysoja_020413, glysoja_013044, glysoja_027326, glysoja_011747,
glysoja_049500, glysoja_042039, glysoja_010033, glysoja_043583, glysoja_000477, glysoja_019991, glysoja_047712, glysoja_017786, glysoja_019762, glysoja_010012, glysoja_028740, glysoja_030480, glysoja_029737, glysoja_031887, glysoja_046158, glysoja_045434, glysoja_035422, glysoja_016166, glysoja_010375, glysoja_044437, glysoja_010757, glysoja_029312, glysoja_029268, glysoja_022039, glysoja_039780,
glysoja_030457, glysoja_015312, glysoja_002748, glysoja_033028, glysoja_005258, glysoja_043569, glysoja_005971, glysoja_018520, glysoja_001807, glysoja_031411, glysoja_043830, glysoja_000424, glysoja_024424, glysoja_044296, glysoja_012646, glysoja_008199, glysoja_024535, glysoja_040763, glysoja_035868, glysoja_012332, glysoja_010285, glysoja_031796, glysoja_037989, glysoja_004816, glysoja_031238,
glysoja_027974, glysoja_038548, glysoja_000693, glysoja_048819, glysoja_035025, glysoja_015301, glysoja_024536, glysoja_005059, glysoja_006249, glysoja_033387, glysoja_038683, glysoja_008700, glysoja_027422, glysoja_046848, glysoja_013087, glysoja_013721, glysoja_031776, glysoja_028208, glysoja_007372, glysoja_012598, glysoja_006720, glysoja_030324, glysoja_012064, glysoja_011024, glysoja_004940,
glysoja_035805, glysoja_044493, glysoja_040756, glysoja_016848, glysoja_050179, glysoja_007734, glysoja_013963, glysoja_048811, glysoja_035862, glysoja_046788, glysoja_006585, glysoja_049841, glysoja_014408, glysoja_043655, glysoja_037961, glysoja_002149, glysoja_021300, glysoja_022226, glysoja_015317, glysoja_036896, glysoja_033479, glysoja_001764, glysoja_002329, glysoja_019504, glysoja_028768,
glysoja_019957, glysoja_025754, glysoja_037011, glysoja_047166, glysoja_031546, glysoja_009783, glysoja_047145, glysoja_037466, glysoja_028668, glysoja_043904, glysoja_019322, glysoja_049400, glysoja_012105, glysoja_012699, glysoja_026656, glysoja_025286, glysoja_018812, glysoja_042351, glysoja_019046, glysoja_035381, glysoja_035692, glysoja_046544, glysoja_043667, glysoja_001748, glysoja_005077,
glysoja_017999, glysoja_030489, glysoja_039007, glysoja_022108, glysoja_018212, glysoja_040220, glysoja_050273, glysoja_027751, glysoja_050393, glysoja_030440, glysoja_007926, glysoja_040353, glysoja_022079, glysoja_003386, glysoja_021597, glysoja_040514, glysoja_003673, glysoja_047572, glysoja_037964, glysoja_048357, glysoja_024842, glysoja_045268, glysoja_044323, glysoja_018902, glysoja_015598,
glysoja_037245, glysoja_042844, glysoja_004548, glysoja_009311, glysoja_027283, glysoja_046798, glysoja_006241, glysoja_008783, glysoja_029748, glysoja_020271, glysoja_002744, glysoja_021156, glysoja_030368, glysoja_028326, glysoja_039856, glysoja_006874, glysoja_015767, glysoja_017655, glysoja_031553, glysoja_023479, glysoja_038931, glysoja_020637, glysoja_014343, glysoja_001811, glysoja_044426,
glysoja_032985, glysoja_009850, glysoja_032508, glysoja_036863, glysoja_029072, glysoja_033227, glysoja_004309, glysoja_030512, glysoja_003862, glysoja_016778, glysoja_037633, glysoja_042401, glysoja_042303, glysoja_028415, glysoja_022217, glysoja_012401, glysoja_001697, glysoja_007410, glysoja_036980, glysoja_005720, glysoja_021391, glysoja_046443, glysoja_013541, glysoja_024559, glysoja_013765,
glysoja_002176, glysoja_023623, glysoja_000579, glysoja_005325, glysoja_009166, glysoja_023708, glysoja_046854, glysoja_006212, glysoja_007895, glysoja_030564, glysoja_036217, glysoja_009502, glysoja_049910, glysoja_036319, glysoja_008019, glysoja_032531, glysoja_033710, glysoja_036003, glysoja_015456, glysoja_007781, glysoja_046525, glysoja_000485, glysoja_020645, glysoja_003430, glysoja_027384,
glysoja_036994, glysoja_048267, glysoja_050190, glysoja_034684, glysoja_009314, glysoja_004038, glysoja_007981, glysoja_000922, glysoja_040055, glysoja_039986, glysoja_048186, glysoja_047337, glysoja_018913, glysoja_002166, glysoja_037045, glysoja_000094, glysoja_000781, glysoja_010229, glysoja_033369, glysoja_010687, glysoja_011235, glysoja_012074, glysoja_029960, glysoja_036205, glysoja_029125,
glysoja_047034, glysoja_031292, glysoja_026816, glysoja_015711, glysoja_048609, glysoja_008530, glysoja_008867, glysoja_046374, glysoja_014282, glysoja_026888, glysoja_048970, glysoja_005524, glysoja_034870, glysoja_034313, glysoja_017081, glysoja_028541, glysoja_006211, glysoja_047001, glysoja_049236, glysoja_024718, glysoja_018964, glysoja_010948, glysoja_003499, glysoja_043862, glysoja_026463,
glysoja_024919, glysoja_012741, glysoja_003392, glysoja_021636, glysoja_021504, glysoja_008494, glysoja_038332, glysoja_020817, glysoja_047836, glysoja_033605, glysoja_023805, glysoja_014730, glysoja_018117, glysoja_029738, glysoja_017731, glysoja_009079, glysoja_022144, glysoja_031160, glysoja_007664, glysoja_006941, glysoja_006151, glysoja_009710, glysoja_045489, glysoja_027863, glysoja_048358,
glysoja_023113, glysoja_044582, glysoja_015049, glysoja_009165, glysoja_032310, glysoja_048783, glysoja_033719, glysoja_016776, glysoja_010848, glysoja_005031, glysoja_047181, glysoja_020796, glysoja_027596, glysoja_027118, glysoja_001037, glysoja_019794, glysoja_000365, glysoja_009371, glysoja_009796, glysoja_006877, glysoja_031118, glysoja_043212, glysoja_021228, glysoja_034461, glysoja_024175,
glysoja_027157, glysoja_000128, glysoja_034091, glysoja_024019, glysoja_038724, glysoja_020091, glysoja_050218, glysoja_030610, glysoja_039212, glysoja_009602, glysoja_032544, glysoja_007604, glysoja_012156, glysoja_021038, glysoja_040682, glysoja_025041, glysoja_001094, glysoja_008722, glysoja_020332, glysoja_036979, glysoja_029138, glysoja_027190, glysoja_031178, glysoja_035895, glysoja_047391,
glysoja_039668, glysoja_016783, glysoja_049091, glysoja_030482, glysoja_016420, glysoja_018799, glysoja_015736, glysoja_040942, glysoja_029477, glysoja_003659, glysoja_017800, glysoja_038016, glysoja_013020, glysoja_002895, glysoja_038456, glysoja_034920, glysoja_007792, glysoja_021108, glysoja_022308, glysoja_049808, glysoja_011980, glysoja_047368, glysoja_004013, glysoja_033038, glysoja_045939,
glysoja_010684, glysoja_002814, glysoja_015564, glysoja_008551, glysoja_013693, glysoja_023565, glysoja_012221, glysoja_016777, glysoja_046101, glysoja_037893, glysoja_029991, glysoja_000528, glysoja_044510, glysoja_026967, glysoja_043771, glysoja_030773, glysoja_008977, glysoja_012752, glysoja_033376, glysoja_033436, glysoja_003103, glysoja_049741, glysoja_039782, glysoja_044148, glysoja_020768,
glysoja_027003, glysoja_048508, glysoja_047810, glysoja_047472, glysoja_047290, glysoja_024483, glysoja_004175, glysoja_028099, glysoja_046285, glysoja_018800, glysoja_006604, glysoja_043695, glysoja_001211, glysoja_037008, glysoja_043808, glysoja_046009, glysoja_006223, glysoja_012415, glysoja_008208, glysoja_029179, glysoja_028023

Regulon: glysoja_018575 targets
